N-acetylneuraminate degradation in Holdemania filiformis

Class: Amino-sugar metabolism. Proteins placed by automatic annotation (unreviewed entries).

Sub-pathway: D-fructose 6-phosphate from N-acetylneuraminate
Step 3 of 5: N-acylglucosamine-6-phosphate 2-epimerase (EC 5.1.3.9). Genes: DWY25_12415 (A0A412FV95), DWY25_06920 (A0A412G2W5), DWY25_07365 (A0A412G391)
  an N-acyl-D-glucosamine 6-phosphate = an N-acyl-D-mannosamine 6-phosphate [RHEA:23932]
Step 5 of 5: glucosamine-6-phosphate deaminase (EC 3.5.99.6). Genes: nagB (DWY25_06510, A0A412G3E1)
  alpha-D-glucosamine 6-phosphate + H2O = beta-D-fructose 6-phosphate + NH4(+) [RHEA:12172]
